MapMan bin: Cellular respiration > oxidative phosphorylation > NADH dehydrogenase complex > module Q (electron output) > component NQO9/TYKY
Species: Lactuca sativa
Database: MapMan bin assignment (PLAZA 5.0)
Identifier: 2.4.1.2.4
Parent bin: Cellular respiration > oxidative phosphorylation > NADH dehydrogenase complex > module Q (electron output)

Genes assigned to this bin (3):
- Lsat_1_v5_gn_5_118541
- Lsat_1_v5_gn_7_89240
- Lsat_1_v5_gn_9_108541
